Haecon_GEMv08 (haecon-GEM): Vitamin D metabolism
Organism: Haemonchus contortus
34 reactions and 10 genes.

1. calciol,NADPH-hemoprotein reductase:oxygen oxidoreductase (25-hydroxylating) (MAR02117)
   H+ + NADPH + O2 + vitamin D3 → calcidiol + H2O + NADP+  (mitochondria)
   Genes: V3C99_012602 or V3C99_015041 or V3C99_015153
   Evidence: PMID 7937829

2. MAR02130
   23s,25-dihydroxyvitamin D3 + H2O + NADP+ ⇌ calcidiol + H+ + NADPH + O2  (mitochondria)
   Genes: V3C99_013139 or V3C99_015041 or V3C99_015153 or V3C99_015162
   Evidence: PMID 11012668

3. MAR02138
   calcidiol + H+ + NADPH + O2 → (24R)-24,25-dihydroxycalciol + H2O + NADP+  (mitochondria)
   Genes: V3C99_012602
   Evidence: PMID 12466393, 12485911

4. MAR02140
   (24R)-24,25-dihydroxycalciol + H+ + NADH + O2 → calcitetrol + H2O + NAD+  (mitochondria)
   Genes: V3C99_012602

5. MAR02143
   calcitetrol + H+ + NADPH + O2 → 24-oxo-1alpha,25-dihydroxyvitamin D3 + 2 H2O + NADP+  (mitochondria)
   Genes: V3C99_013139 or V3C99_015041 or V3C99_015153 or V3C99_015162

6. MAR02145
   24-oxo-1alpha,25-dihydroxyvitamin D3 + H+ + NADPH + O2 → 24-oxo-1alpha,23,25-trihydroxyvitamin D3 + H2O + NADP+  (mitochondria)
   Genes: V3C99_013139 or V3C99_015041 or V3C99_015153 or V3C99_015162
   Evidence: PMID 11012668

7. MAR08006
   (24R)-24,25-dihydroxycalciol + H+ + NADPH + O2 → calcitetrol + H2O + NADP+  (mitochondria)

8. MAR02767
   (24R)-24,25-dihydroxycalciol + H+ + NADH + O2 → 23S,25,26-trihydroxyvitamin D3 + H2O + NAD+  (mitochondria)
   Genes: V3C99_012602
   Evidence: PMID 11012668

9. MAR02134
   23S,25,26-trihydroxyvitamin D3 + O2 → 25-hydroxyvitamin D3-26,23-lactol + H2O2  (mitochondria)
   Genes: V3C99_013139 or V3C99_015041 or V3C99_015153 or V3C99_015162
   Evidence: PMID 11012668

10. MAR02136
   25-hydroxyvitamin D3-26,23-lactol + O2 → 25-hydroxyvitamin D3-26,23-lactone + H2O2  (mitochondria)
   Genes: V3C99_013139 or V3C99_015041 or V3C99_015153 or V3C99_015162
   Evidence: PMID 11012668

11. calcidiol,adrenodoxin:oxygen oxidoreductase (1-hydroxylating) (MAR08008)
   calcidiol + H+ + NADPH + O2 → calcitriol + H2O + NADP+  (mitochondria)
   Genes: V3C99_003984 and V3C99_012602 and V3C99_016074

12. MAR02132
   23s,25-dihydroxyvitamin D3 + H+ + NADH + O2 → 23S,25,26-trihydroxyvitamin D3 + H2O + NAD+  (mitochondria)
   Genes: V3C99_013139 or V3C99_015041 or V3C99_015153 or V3C99_015162
   Evidence: PMID 11012668

13. MAR07996
   H+ + NADPH + O2 + vitamin D2 → 25-hydroxyvitamin D2 + H2O + NADP+  (mitochondria)
   Genes: V3C99_012602

14. MAR07999
   25-hydroxyvitamin D2 + H+ + NADPH + O2 → 24R,25-dihyoxyvitamin D2 + H2O + NADP+  (mitochondria)
   Genes: V3C99_012602

15. MAR08003
   24R,25-dihyoxyvitamin D2 + H+ + NADPH + O2 → 1-alpha,24R,25-trihydroxyvitamin D2 + H2O + NADP+  (mitochondria)

16. MAR08004
   25-hydroxyvitamin D2 + H+ + NADPH + O2 → 1-alpha,25-dihydroxyvitamin D2 + H2O + NADP+  (mitochondria)
   Genes: V3C99_003984 and V3C99_012602 and V3C99_016074

17. MAR08005
   1-alpha,25-dihydroxyvitamin D2 + H+ + NADPH + O2 → 1-alpha,24R,25-trihydroxyvitamin D2 + H2O + NADP+  (mitochondria)

18. MAR08012
   lumisterol 3 ⇌ previtamin D3  (cytosol)

19. MAR08011
   previtamin D3 ⇌ provitamin D3  (cytosol)

20. MAR02114
   provitamin D3 → vitamin D3  (cytosol)

21. MAR08014
   previtamin D3 ⇌ vitamin D3  (cytosol)

22. calciol,NADPH-hemoprotein reductase:oxygen oxidoreductase (25-hydroxylating) (MAR02115)
   H+ + NADPH + O2 + vitamin D3 → calcidiol + H2O + NADP+  (cytosol)
   Genes: V3C99_012815 or V3C99_013232 or V3C99_013894 or V3C99_015041 or V3C99_015153
   Evidence: PMID 15465040, 7937829

23. calcidiol,adrenodoxin:oxygen oxidoreductase (1-hydroxylating) (MAR02118)
   calcidiol + H+ + NADPH + O2 → calcitriol + H2O + NADP+  (cytosol)
   Genes: V3C99_003984 and V3C99_012602 and V3C99_016074
   Evidence: PMID 11856765, 12855575

24. MAR02129
   calcidiol + H+ + NADPH + O2 → 23s,25-dihydroxyvitamin D3 + H2O + NADP+  (cytosol)
   Genes: V3C99_013139 or V3C99_015041 or V3C99_015153 or V3C99_015162
   Evidence: PMID 11012668

25. MAR02131
   23s,25-dihydroxyvitamin D3 + H+ + NADH + O2 → 23S,25,26-trihydroxyvitamin D3 + H2O + NAD+  (cytosol)
   Genes: V3C99_013139 or V3C99_015041 or V3C99_015153 or V3C99_015162
   Evidence: PMID 11012668

26. MAR02133
   23S,25,26-trihydroxyvitamin D3 + O2 → 25-hydroxyvitamin D3-26,23-lactol + H2O2  (cytosol)
   Genes: V3C99_013139 or V3C99_015041 or V3C99_015153 or V3C99_015162
   Evidence: PMID 11012668

27. MAR02135
   25-hydroxyvitamin D3-26,23-lactol + O2 → 25-hydroxyvitamin D3-26,23-lactone + H2O2  (cytosol)
   Genes: V3C99_013139 or V3C99_015041 or V3C99_015153 or V3C99_015162
   Evidence: PMID 11012668

28. MAR02137
   calcidiol + H+ + NADPH + O2 → (24R)-24,25-dihydroxycalciol + H2O + NADP+  (cytosol)
   Genes: V3C99_012602
   Evidence: PMID 12466393, 12485911

29. MAR02139
   (24R)-24,25-dihydroxycalciol + H+ + NADH + O2 → calcitetrol + H2O + NAD+  (cytosol)
   Genes: V3C99_012602

30. MAR02142
   calcitetrol + H+ + NADPH + O2 → 24-oxo-1alpha,25-dihydroxyvitamin D3 + 2 H2O + NADP+  (cytosol)
   Genes: V3C99_013139 or V3C99_015041 or V3C99_015153 or V3C99_015162

31. MAR02144
   24-oxo-1alpha,25-dihydroxyvitamin D3 + H+ + NADPH + O2 → 24-oxo-1alpha,23,25-trihydroxyvitamin D3 + H2O + NADP+  (cytosol)
   Genes: V3C99_013139 or V3C99_015041 or V3C99_015153 or V3C99_015162
   Evidence: PMID 11012668

32. MAR08013
   previtamin D3 ⇌ tachysterol 3  (cytosol)

33. MAR03435
   NADPH + O2 + 24,25,26,27-Tetranor-23-Oxo-Hydroxyvitamin D3 → calcitroic acid + H2O + NADP+  (cytosol)
   Evidence: PMID 11012668

34. MAR03436
   NADPH + O2 + 24,25,26,27-Tetranor-23-Oxo-Hydroxyvitamin D3 → calcitroic acid + H2O + NADP+  (mitochondria)
   Genes: V3C99_012602
   Evidence: PMID 11012668